# Galactose metabolism - Microbacterium wangchenii
KEGG pathway mwa00052
Organism: Microbacterium wangchenii (Prokaryotes > Bacteria > Actinomycetota > Microbacterium)
The steps and any description are KEGG's general ones. This genome's genes are matched to them by orthology.
Class: Metabolism > Carbohydrate metabolism

Galactose degradation, Leloir pathway, galactose => alpha-D-glucose-1P (module M00632, complete in this genome):
1. D-Galactose <=> alpha-D-Galactose (R10619, EC 5.1.3.3). Catalysed by aldose 1-epimerase: E4K62_15290.
2. alpha-D-Galactose => alpha-D-Galactose 1-phosphate. ATP + alpha-D-Galactose <=> ADP + alpha-D-Galactose 1-phosphate (R01092, EC 2.7.1.6). Catalysed by galactokinase: galK (E4K62_16345).
3. alpha-D-Galactose 1-phosphate + UDP-glucose <=> UDP-alpha-D-galactose + D-Glucose 1-phosphate. UDP-glucose + alpha-D-Galactose 1-phosphate <=> D-Glucose 1-phosphate + UDP-alpha-D-galactose (R00955, EC 2.7.7.12). Catalysed by UDPglucose--hexose-1-phosphate uridylyltransferase: galT (E4K62_16340).
4. UDP-alpha-D-galactose <=> UDP-glucose. UDP-glucose <=> UDP-alpha-D-galactose (R00291, EC 5.1.3.2). Catalysed by UDP-glucose 4-epimerase: galE (E4K62_13525).

Further reactions:
* UDP-alpha-D-galactose <=> UDP-alpha-D-galactofuranose (R00505, EC 5.4.99.9). Catalysed by UDP-galactopyranose mutase: glf (E4K62_04985).
* D-Tagatose 6-phosphate <=> D-Tagatose 1,6-bisphosphate. D-Tagatose 6-phosphate + ATP <=> D-Tagatose 1,6-bisphosphate + ADP (R03236, EC 2.7.1.11). Catalysed by ATP-dependent phosphofructokinase / diphosphate-dependent phosphofructokinase: E4K62_05965.
* D-Tagatose 1,6-bisphosphate <=> Glycerone phosphate + D-Glyceraldehyde 3-phosphate (R01069, EC 4.1.2.40). Catalysed by tagatose 1,6-diphosphate aldolase GatY/KbaY: E4K62_17450.
* D-Galactose <=> D-Tagatose (R13545, EC 5.3.1.4). Catalysed by L-arabinose isomerase: araA (E4K62_15295).
* alpha-D-Glucose <=> alpha-D-Glucose 6-phosphate. ATP + alpha-D-Glucose <=> ADP + alpha-D-Glucose 6-phosphate (R01786, EC 2.7.1.2). Catalysed by glucokinase: E4K62_04215, E4K62_06940.
* Galactan => D-Galactose. Galactan + H2O <=> D-Galactose + Galactan (R01105, EC 3.2.1.23). Catalysed by beta-galactosidase: E4K62_06615.
* alpha-D-Galactosyl-(1->3)-1D-myo-inositol <=> D-Galactose + myo-Inositol. alpha-D-Galactosyl-(1->3)-1D-myo-inositol + H2O <=> myo-Inositol + D-Galactose (R01194, EC 3.2.1.22). Catalysed by alpha-galactosidase: E4K62_13030.
* Raffinose => Sucrose. Raffinose + H2O <=> D-Galactose + Sucrose (R01103, EC 3.2.1.22). Catalysed by alpha-galactosidase: E4K62_13030.
* Sucrose => D-Glucose + D-Fructose. Sucrose + H2O <=> D-Fructose + D-Glucose (R00801, EC 3.2.1.20). Catalysed by alpha-glucosidase: E4K62_00455.
* Melibiose => D-Galactose + D-Glucose. Melibiose + H2O <=> D-Galactose + D-Glucose (R01101, EC 3.2.1.22). Catalysed by alpha-galactosidase: E4K62_13030.
* Stachyose => D-Galactose + Raffinose. Stachyose + H2O <=> Raffinose + D-Galactose (R03634, EC 3.2.1.22). Catalysed by alpha-galactosidase: E4K62_13030.
* D-Gal alpha 1->6D-Gal alpha 1->6D-Glucose => Melibiose + D-Galactose. D-Gal alpha 1->6D-Gal alpha 1->6D-Glucose + H2O <=> D-Galactose + Melibiose (R05549, EC 3.2.1.22). Catalysed by alpha-galactosidase: E4K62_13030.
* D-Glucose 1-phosphate <=> UDP-glucose. UTP + D-Glucose 1-phosphate <=> Diphosphate + UDP-glucose (R00289, EC 2.7.7.9). Catalysed by UTP--glucose-1-phosphate uridylyltransferase: galU (E4K62_12620).
* D-Glucose 1-phosphate <=> alpha-D-Glucose 6-phosphate (R00959, EC 5.4.2.2). Catalysed by phosphoglucomutase: E4K62_16325.
* 3-beta-D-Galactosyl-sn-glycerol <=> Glycerol + D-Galactose. 3-beta-D-Galactosyl-sn-glycerol + H2O <=> D-Galactose + Glycerol (R01104, EC 3.2.1.22). Catalysed by alpha-galactosidase: E4K62_13030.
* Epimelibiose <=> D-Mannose + D-Galactose. Epimelibiose + H2O <=> D-Mannose + D-Galactose (R01329, EC 3.2.1.22). Catalysed by alpha-galactosidase: E4K62_13030.
* Melibiitol <=> D-Sorbitol + D-Galactose. Melibiitol + H2O <=> D-Sorbitol + D-Galactose (R02926, EC 3.2.1.22). Catalysed by alpha-galactosidase: E4K62_13030.

Modules complete in this genome:
* Galactose degradation, Leloir pathway, galactose => alpha-D-glucose-1P (M00632)
* UDP-Gal biosynthesis, Gal => UDP-Gal (M00554)
* UDP-Galf biosynthesis, UDP-Glc => UDP-Galf (M01004)
